L-tyrosine biosynthesis in Pseudoclavibacter endophyticus

Class: Amino-acid biosynthesis. Proteins placed by automatic annotation (unreviewed entries).

Sub-pathway: (4-hydroxyphenyl)pyruvate from prephenate (NAD(+) route)
Step 1 of 1: prephenate dehydrogenase (EC 1.3.1.12). Genes: F8O04_09625 (A0A6H9WQH9)
  prephenate + NAD(+) = 3-(4-hydroxyphenyl)pyruvate + CO2 + NADH [RHEA:13869]
